LPS O-antigen biosynthesis in Marinobacter adhaerens

Class: Bacterial outer membrane biogenesis. Proteins placed by automatic annotation (unreviewed entries).

Member: dTDP-4-dehydrorhamnose reductase (EC 1.1.1.133). Genes: HLV39_13325 (A0A851HYY0)
  dTDP-beta-L-rhamnose + NADP(+) = dTDP-4-dehydro-beta-L-rhamnose + NADPH + H(+) [RHEA:21796]
Member: UDP-N-acetylglucosamine--undecaprenyl-phosphate N-acetylglucosaminephosphotransferase (EC 2.7.8.33). Genes: wecA (HLV39_09755, A0A851I0S0)
  di-trans,octa-cis-undecaprenyl phosphate + UDP-N-acetyl-alpha-D-glucosamine = N-acetyl-alpha-D-glucosaminyl-di-trans,octa-cis-undecaprenyl diphosphate + UMP [RHEA:28090]
